# Riboflavin metabolism - Bacillus arachidis
KEGG pathway bard00740
Organism: Bacillus arachidis (Prokaryotes > Bacteria > Bacilli > Bacillus)
Derived from the reference map by orthology, which does not show that the pathway is active here.
Class: Metabolism > Metabolism of cofactors and vitamins

[Riboflavin biosynthesis, plants and bacteria, GTP => riboflavin/FMN/FAD (module M00125, complete in this genome)]
1. GTP => 2,5-Diamino-6-(5-phospho-D-ribosylamino)pyrimidin-4(3H)-one. GTP + 4 H2O <=> Formate + 2,5-Diamino-6-(5-phospho-D-ribosylamino)pyrimidin-4(3H)-one + 2 Orthophosphate (R00425, EC 3.5.4.25). Catalysed by GTP cyclohydrolase II: QRY57_00635; 3,4-dihydroxy 2-butanone 4-phosphate synthase / GTP cyclohydrolase II: QRY57_20355.
2. 2,5-Diamino-6-(5-phospho-D-ribosylamino)pyrimidin-4(3H)-one => 5-Amino-6-(5'-phosphoribosylamino)uracil. 2,5-Diamino-6-(5-phospho-D-ribosylamino)pyrimidin-4(3H)-one + H2O <=> 5-Amino-6-(5'-phosphoribosylamino)uracil + Ammonia (R03459, EC 3.5.4.26). Catalysed by diaminohydroxyphosphoribosylaminopyrimidine deaminase / 5-amino-6-(5-phosphoribosylamino)uracil reductase: ribD (QRY57_20345), ribD (QRY57_00660).
3. 5-Amino-6-(5'-phosphoribosylamino)uracil => 5-Amino-6-(5'-phospho-D-ribitylamino)uracil. 5-Amino-6-(5'-phospho-D-ribitylamino)uracil + NADP+ <=> 5-Amino-6-(5'-phosphoribosylamino)uracil + NADPH + H+ (R03458, EC 1.1.1.193). Catalysed by diaminohydroxyphosphoribosylaminopyrimidine deaminase / 5-amino-6-(5-phosphoribosylamino)uracil reductase: ribD.
4. 5-Amino-6-(5'-phospho-D-ribitylamino)uracil => 5-Amino-6-(1-D-ribitylamino)uracil. 5-Amino-6-(5'-phospho-D-ribitylamino)uracil + H2O <=> 5-Amino-6-(1-D-ribitylamino)uracil + Orthophosphate (R07280, EC 3.1.3.104). Catalysed by 5-amino-6-(5-phospho-D-ribitylamino)uracil phosphatase: QRY57_07540.
5. New starting compound: D-Ribulose 5-phosphate => L-3,4-Dihydroxybutan-2-one 4-phosphate. D-Ribulose 5-phosphate <=> L-3,4-Dihydroxybutan-2-one 4-phosphate + Formate (R07281, EC 4.1.99.12). Catalysed by 3,4-dihydroxy 2-butanone 4-phosphate synthase / GTP cyclohydrolase II: QRY57_20355.
6. 5-Amino-6-(1-D-ribitylamino)uracil + L-3,4-Dihydroxybutan-2-one 4-phosphate => 6,7-Dimethyl-8-(D-ribityl)lumazine. 5-Amino-6-(1-D-ribitylamino)uracil + L-3,4-Dihydroxybutan-2-one 4-phosphate <=> 6,7-Dimethyl-8-(D-ribityl)lumazine + 2 H2O + Orthophosphate (R04457, EC 2.5.1.78). Catalysed by 6,7-dimethyl-8-ribityllumazine synthase: ribH (QRY57_20360).
7. 6,7-Dimethyl-8-(D-ribityl)lumazine => Riboflavin. 2 6,7-Dimethyl-8-(D-ribityl)lumazine <=> Riboflavin + 5-Amino-6-(1-D-ribitylamino)uracil (R00066, EC 2.5.1.9). Catalysed by riboflavin synthase: ribE (QRY57_20350).
8. Riboflavin => FMN. ATP + Riboflavin <=> ADP + FMN (R00549, EC 2.7.1.26). Catalysed by riboflavin kinase / FMN adenylyltransferase: ribF (QRY57_18815).
9. FMN => FAD. ATP + FMN <=> Diphosphate + FAD (R00161, EC 2.7.7.2). Catalysed by riboflavin kinase / FMN adenylyltransferase: ribF.

[Further reactions]
- FMN => Reduced FMN. Reduced FMN + NADP+ <=> FMN + NADPH + H+ (R05706, EC 1.5.1.38). Catalysed by FMN reductase (NADPH): nfsA (QRY57_09835).
- Dimethylallyl diphosphate => Dimethylallyl phosphate. Dimethylallyl diphosphate + H2O <=> Dimethylallyl phosphate + Orthophosphate (R12896, EC 3.6.1.-). Catalysed by ADP-ribose diphosphatase: QRY57_20255.
- Prenol => Dimethylallyl phosphate. Prenol + ATP <=> Dimethylallyl phosphate + ADP (R12897, EC 2.7.1.-). Catalysed by hydroxyethylthiazole kinase: thiM (QRY57_03850).

[Compounds on the reference map, across all species]
FAD; GTP; FMN; D-Ribulose 5-phosphate; Dimethylallyl diphosphate; Riboflavin; Ribitol; Reduced riboflavin; 5-Amino-6-(5'-phosphoribosylamino)uracil; 2,5-Diamino-6-(5-phospho-D-ribosylamino)pyrimidin-4(3H)-one; FADH2; Prenol; Lumichrome; Reduced FMN; Dimethylbenzimidazole; 6,7-Dimethyl-8-(D-ribityl)lumazine; 5-Amino-6-(5'-phospho-D-ribitylamino)uracil; 5-Amino-6-(1-D-ribitylamino)uracil; 7-Hydroxy-6-methyl-8-ribityllumazine; L-3,4-Dihydroxybutan-2-one 4-phosphate; 2-Amino-5-formylamino-6-(5-phospho-D-ribosylamino)pyrimidin-4(3H)-one; 2,5-Diamino-6-(5-phospho-D-ribitylamino)pyrimidin-4(3H)-one; Dimethylallyl phosphate; Prenylated FMNH2

[Modules complete in this genome]
- Riboflavin biosynthesis, plants and bacteria, GTP => riboflavin/FMN/FAD (M00125)

[Related pathways]
- Pentose phosphate pathway; Pentose and glucuronate interconversions; Purine metabolism; Porphyrin metabolism; Terpenoid backbone biosynthesis
